Thiamine diphosphate biosynthesis in Kytococcus schroeteri

Class: Cofactor biosynthesis. Proteins placed by automatic annotation (unreviewed entries).

Sub-pathway: 4-amino-2-methyl-5-diphosphomethylpyrimidine from 5-amino-1-(5-phospho-D-ribosyl)imidazole
Step 2 of 3: hydroxymethylpyrimidine kinase (EC 2.7.1.49); phosphooxymethylpyrimidine kinase (EC 2.7.4.7). Genes: thiD (CYJ76_06025, A0A2I1PB00)
  4-amino-5-hydroxymethyl-2-methylpyrimidine + ATP = 4-amino-2-methyl-5-(phosphooxymethyl)pyrimidine + ADP + H(+) [RHEA:23096]
  4-amino-2-methyl-5-(phosphooxymethyl)pyrimidine + ATP = 4-amino-2-methyl-5-(diphosphooxymethyl)pyrimidine + ADP [RHEA:19893]

Sub-pathway: thiamine phosphate from 4-amino-2-methyl-5-diphosphomethylpyrimidine and 4-methyl-5-(2-phosphoethyl)-thiazole
Step 1 of 1: thiamine phosphate synthase (EC 2.5.1.3). Genes: thiE (CYJ76_06020, A0A2I1PB38)
  2-[(2R,5Z)-2-carboxy-4-methylthiazol-5(2H)-ylidene]ethyl phosphate + 4-amino-2-methyl-5-(diphosphooxymethyl)pyrimidine + 2 H(+) = thiamine phosphate + CO2 + diphosphate [RHEA:47844]
  4-methyl-5-(2-phosphooxyethyl)-thiazole + 4-amino-2-methyl-5-(diphosphooxymethyl)pyrimidine + H(+) = thiamine phosphate + diphosphate [RHEA:22328]
  2-(2-carboxy-4-methylthiazol-5-yl)ethyl phosphate + 4-amino-2-methyl-5-(diphosphooxymethyl)pyrimidine + 2 H(+) = thiamine phosphate + CO2 + diphosphate [RHEA:47848]

Sub-pathway: thiamine diphosphate from thiamine phosphate
Step 1 of 1: thiamine-phosphate kinase (EC 2.7.4.16). Genes: thiL (CYJ76_04865, A0A2I1PBH5)
  thiamine phosphate + ATP = thiamine diphosphate + ADP [RHEA:15913]

Not placed at a step:
Member: phosphomethylpyrimidine synthase (EC 4.1.99.17). Genes: thiC (CYJ76_01945, A0A2I1PDK8)
  5-amino-1-(5-phospho-beta-D-ribosyl)imidazole + S-adenosyl-L-methionine = 4-amino-2-methyl-5-(phosphooxymethyl)pyrimidine + CO + 5'-deoxyadenosine + formate + L-methionine + 3 H(+) [RHEA:24840]
Member: thiazole synthase (EC 2.8.1.10). Genes: thiG (CYJ76_00370, A0A2I1PDQ8)
  [ThiS sulfur-carrier protein]-C-terminal-Gly-aminoethanethioate + 2-iminoacetate + 1-deoxy-D-xylulose 5-phosphate = [ThiS sulfur-carrier protein]-C-terminal Gly-Gly + 2-[(2R,5Z)-2-carboxy-4-methylthiazol-5(2H)-ylidene]ethyl phosphate + 2 H2O + H(+) [RHEA:26297]
